Organism: Vaccinium macrocarpon
Source: MapMan bin assignment (PLAZA 5.0)

Genes assigned to this bin (1):
- vmacro07406

MapMan bin: Coenzyme metabolism > iron-sulfur cluster assembly machinery > cytosolic CIA system > transfer phase > assembly factor (CIA1)
Identifier: 7.11.3.2.1
Parent bin: Coenzyme metabolism > iron-sulfur cluster assembly machinery > cytosolic CIA system > transfer phase
